Organism: Rhizobium grahamii. Proteins placed by automatic annotation (unreviewed entries).

Sub-pathway: L-homocysteine from O-succinyl-L-homoserine
Step 1 of 1. Genes: metZ (FZ934_18995, A0A5Q0CAC2)
  O-succinyl-L-homoserine + hydrogen sulfide = L-homocysteine + succinate [RHEA:27826]

Sub-pathway: L-homoserine from L-aspartate
Step 1 of 3: aspartate kinase (EC 2.7.2.4). Genes: FZ934_14660 (A0A5Q0CAV1)
  L-aspartate + ATP = 4-phospho-L-aspartate + ADP [RHEA:23776]

Sub-pathway: L-methionine from L-homocysteine (MetH route)
Step 1 of 1: methionine synthase (EC 2.1.1.13). Genes: metH (FZ934_09460, A0A5Q0C5V5)
  (6S)-5-methyl-5,6,7,8-tetrahydrofolate + L-homocysteine = (6S)-5,6,7,8-tetrahydrofolate + L-methionine [RHEA:11172]

Sub-pathway: O-acetyl-L-homoserine from L-homoserine
Step 1 of 1: homoserine O-acetyltransferase (EC 2.3.1.31). Genes: metAA (FZ934_15835, A0A5Q0C8D9)
  L-homoserine + acetyl-CoA = O-acetyl-L-homoserine + CoA [RHEA:13701]

Not placed at a step:
Other members. Genes: FZ934_05735 (A0A5Q0C3Z2)

Pathway: L-methionine biosynthesis via de novo pathway (amino-acid biosynthesis) in Rhizobium grahamii.
